Organism: Citrus clementina

Inferred computationally, by protein orthology, from the curated rice pathway; names of forms and residue numbers follow that pathway's proteins.

Steps (the source gives no order; links and order are inferred where one step's product is used by another):

Reaction 1: Desaturation of Naringenin
naringenin + 2OG + O2 => apigenin + SUCCA + H2O + CO2
Compartment: cytosol
Catalyst: Homologues of CYP93G1, flavone synthase activity (EC 1.14.20.5)
Where:
  naringenin = (S)-naringenin
  2OG = 2-oxoglutarate(2-)
  SUCCA = succinate(2-)
  Homologues of CYP93G1 = any of CICLE_v10023526mg, LOC18048154, LOC18048151
Followed by: step 2

Reaction 2: Conversion of apigenein to luteolin
NADPH + apigenin + O2 => H2O + luteolin + NADP+
Compartment: cytosol

Reaction 3: Conversion of chrysoeriol to selgin
Chrysoeriol + O2 + NADPH => H2O + Selgin + NADP+
Compartment: cytosol
Catalyst: LOC18050323 [endoplasmic reticulum membrane], flavonoid 3'-monooxygenase activity (EC 1.14.14.82)
Where:
  Chrysoeriol = 4',5,7-trihydroxy-3'-methoxyflavone
  Selgin = 3'-O-methyltricetin

Members (4): CICLE_v10023526mg, LOC18048151, LOC18048154, LOC18050323

These steps make up the pathway: Tricin biosynthesis
Plant Reactome R-CCL-9609573; GO: flavonoid biosynthetic process (GO:0009813)

Part of: Secondary metabolism